A KEGG organism pathway
Organism: Clostridium chauvoei (Prokaryotes > Bacteria > Clostridia > Clostridium)
Derived from the reference map by orthology, which does not show that the pathway is active here.

[Reaction sequence 1]
1) Starch => D-Glucose 1-phosphate. Starch + Orthophosphate <=> Amylose + D-Glucose 1-phosphate (R02111, EC 2.4.1.1). Catalysed by glycogen phosphorylase: BTM20_01585, BTM20_01680; 4-alpha-glucanotransferase: BTM20_10820; pullulanase: BTM20_12395.
2) D-Glucose 1-phosphate <=> D-Glucose 6-phosphate (R08639, EC 5.4.2.2). Catalysed by phosphoglucomutase: BTM20_08410.

[Reaction sequence 2 (genes listed for only part of it)]
1) D-Glucose 1-phosphate => UDP-glucose. UTP + D-Glucose 1-phosphate <=> Diphosphate + UDP-glucose (R00289, EC 2.7.7.9). Catalysed by UTP--glucose-1-phosphate uridylyltransferase: BTM20_03165, BTM20_03750.
2) UDP-glucose => Amylose. Reaction R00292. No gene is listed for this step.
3) From the substrate of step 1: D-Glucose 1-phosphate => ADP-glucose. ATP + D-Glucose 1-phosphate <=> Diphosphate + ADP-glucose (R00948, EC 2.7.7.27). Catalysed by glucose-1-phosphate adenylyltransferase: BTM20_01590, BTM20_01595, BTM20_01690, BTM20_01695.
4) ADP-glucose => Amylose. ADP-glucose + Amylose <=> ADP + Amylose (R02421, EC 2.4.1.21). Catalysed by starch synthase: BTM20_01580, BTM20_01675.
5) Amylose => Starch. Reaction R02110. No gene is listed for this step.

[Further reactions]
D-Glucose => D-Glucose 6-phosphate. ATP + D-Glucose <=> ADP + D-Glucose 6-phosphate (R00299, EC 2.7.1.2). Catalysed by glucokinase: BTM20_02730, BTM20_00150.
D-Glucose 6-phosphate <=> D-Fructose 6-phosphate (R00771, EC 5.3.1.9). Catalysed by glucose-6-phosphate isomerase: BTM20_12570.
alpha,alpha-Trehalose => alpha,alpha'-Trehalose 6-phosphate. alpha,alpha-Trehalose + Protein N(pi)-phospho-L-histidine <=> alpha,alpha'-Trehalose 6-phosphate + Protein histidine (R02780, EC 2.7.1.201). Catalysed by sugar PTS system EIIA component: BTM20_00250, BTM20_01560.
Cellobiose => 6-Phospho-beta-D-glucosyl-(1,4)-D-glucose. Protein N(pi)-phospho-L-histidine + Cellobiose <=> Protein histidine + 6-Phospho-beta-D-glucosyl-(1,4)-D-glucose (R11172, EC 2.7.1.205). Catalysed by cellobiose PTS system EIIA component: BTM20_06085, BTM20_02220; cellobiose PTS system EIIB component: BTM20_12295, BTM20_02215; cellobiose PTS system EIIC component: BTM20_02175, BTM20_02205.
6-Phospho-beta-D-glucosyl-(1,4)-D-glucose => D-Glucose 6-phosphate + D-Glucose. 6-Phospho-beta-D-glucosyl-(1,4)-D-glucose + H2O <=> D-Glucose + D-Glucose 6-phosphate (R00839, EC 3.2.1.86). Catalysed by 6-phospho-beta-glucosidase: BTM20_02720.
Starch <=> Dextrin + Maltose (R02112, EC 3.2.1.133). Catalysed by cyclomaltodextrinase / maltogenic alpha-amylase / neopullulanase: BTM20_01685.
Maltose => D-Glucose. Maltose + H2O <=> 2 D-Glucose (R00028, EC 3.2.1.20). Catalysed by alpha-glucosidase: BTM20_02715, BTM20_10945.
Maltose => Maltose 6'-phosphate. Protein N(pi)-phospho-L-histidine + Maltose <=> Protein histidine + Maltose 6'-phosphate (R04111, EC 2.7.1.208). Catalysed by sugar PTS system EIIA component: BTM20_00250, BTM20_01560; maltose PTS system EIICB or EIICBA component: BTM20_10940.
Maltose 6'-phosphate => Maltose. Maltose 6'-phosphate + H2O <=> Maltose + Orthophosphate (R10486, EC 3.1.3.90). Catalysed by maltose 6'-phosphate phosphatase: BTM20_10935.
Maltose => D-Glucose + Amylose. Amylose + n D-Glucose <=> n Maltose (R05196, EC 2.4.1.25). Catalysed by 4-alpha-glucanotransferase: BTM20_10820.
Cyclomaltodextrin => Maltodextrin. Cyclomaltodextrin + H2O <=> Maltodextrin (R03122, EC 3.2.1.54). Catalysed by cyclomaltodextrinase / maltogenic alpha-amylase / neopullulanase: BTM20_01685.
Maltodextrin => Maltose. Maltodextrin + H2O <=> Maltose (R11262, EC 3.2.1.133). Catalysed by cyclomaltodextrinase / maltogenic alpha-amylase / neopullulanase: BTM20_01685.
Sucrose => D-Glucose + D-Fructose. Sucrose + H2O <=> D-Fructose + D-Glucose (R00801, EC 3.2.1.20, 3.2.1.26). Catalysed by alpha-glucosidase: BTM20_02715, BTM20_10945; beta-fructofuranosidase: BTM20_09915.
D-Fructose => D-Fructose 6-phosphate. ATP + D-Fructose <=> ADP + D-Fructose 6-phosphate (R00760, EC 2.7.1.4). Catalysed by fructokinase: BTM20_09920.
Sucrose => Sucrose 6-phosphate. Sucrose + Protein N(pi)-phospho-L-histidine <=> Sucrose 6-phosphate + Protein histidine (R00811, EC 2.7.1.211). Catalysed by sucrose PTS system EIIBCA or EIIBC component: BTM20_09925.
Sucrose 6-phosphate => D-Fructose + D-Glucose 6-phosphate. Sucrose 6-phosphate + H2O <=> D-Fructose + D-Glucose 6-phosphate (R03921, EC 3.2.1.26). Catalysed by beta-fructofuranosidase: BTM20_09915.

This pathway is Starch and sucrose metabolism - Clostridium chauvoei.
KEGG pathway cchv00500
Class: Metabolism > Carbohydrate metabolism

[Modules complete in this genome]
Glycogen degradation, glycogen => glucose-6P (M00855)
